A KEGG organism pathway
Organism: Candidatus Methylopumilus turicensis (Prokaryotes > Bacteria > Betaproteobacteria > Methylopumilus)
Derived from the reference map by orthology, which does not show that the pathway is active here.

[Reaction sequence 1]
Step 1: L-Glutamate => N-Acetyl-L-glutamate. Acetyl-CoA + L-Glutamate <=> CoA + N-Acetyl-L-glutamate (R00259, EC 2.3.1.1). Catalysed by glutamate N-acetyltransferase / amino-acid N-acetyltransferase: argJ (BN1209_1502); amino-acid N-acetyltransferase: argA (BN1209_1516).
Step 2: N-Acetyl-L-glutamate => N-Acetyl-L-glutamate 5-phosphate. ATP + N-Acetyl-L-glutamate <=> ADP + N-Acetyl-L-glutamate 5-phosphate (R02649, EC 2.7.2.8). Catalysed by acetylglutamate kinase: argB (BN1209_1517).
Step 3: N-Acetyl-L-glutamate 5-phosphate => N-Acetyl-L-glutamate 5-semialdehyde. N-Acetyl-L-glutamate 5-semialdehyde + Orthophosphate + NADP+ <=> N-Acetyl-L-glutamate 5-phosphate + NADPH + H+ (R03443, EC 1.2.1.38). Catalysed by N-acetyl-gamma-glutamyl-phosphate reductase: argC (BN1209_0039).
Step 4: N-Acetyl-L-glutamate 5-semialdehyde => N-Acetylornithine. N-Acetylornithine + 2-Oxoglutarate <=> N-Acetyl-L-glutamate 5-semialdehyde + L-Glutamate (R02283, EC 2.6.1.11). Catalysed by acetylornithine/N-succinyldiaminopimelate aminotransferase: argD (BN1209_1000).
Step 5: N-Acetylornithine <=> L-Ornithine. N-Acetylornithine + L-Glutamate <=> L-Ornithine + N-Acetyl-L-glutamate (R02282, EC 2.3.1.35). Catalysed by glutamate N-acetyltransferase / amino-acid N-acetyltransferase: argJ.

[Reaction sequence 2]
Step 1: Carbamoyl phosphate + L-Ornithine => L-Citrulline. Carbamoyl phosphate + L-Ornithine <=> Orthophosphate + L-Citrulline (R01398, EC 2.1.3.3). Catalysed by ornithine carbamoyltransferase: argF (BN1209_0999).
Step 2: L-Citrulline + L-Aspartate => N-(L-Arginino)succinate. ATP + L-Citrulline + L-Aspartate <=> AMP + Diphosphate + N-(L-Arginino)succinate (R01954, EC 6.3.4.5). Catalysed by argininosuccinate synthase: argG (BN1209_0998).
Step 3: N-(L-Arginino)succinate => L-Arginine + Fumarate. N-(L-Arginino)succinate <=> Fumarate + L-Arginine (R01086, EC 4.3.2.1). Catalysed by argininosuccinate lyase: argH (BN1209_0023).

[Reaction sequence 3 (genes listed for only part of it)]
Step 1: Ammonia => L-Glutamine. ATP + L-Glutamate + Ammonia <=> ADP + Orthophosphate + L-Glutamine (R00253, EC 6.3.1.2). Catalysed by glutamine synthetase: glnA (BN1209_1740).
Step 2: L-Glutamine => Carbamoyl phosphate. 2 ATP + L-Glutamine + HCO3- + H2O <=> 2 ADP + Orthophosphate + L-Glutamate + Carbamoyl phosphate (R00575, EC 6.3.5.5). Catalysed by carbamoyl-phosphate synthase large subunit: carB (BN1209_1287); carbamoyl-phosphate synthase small subunit: carA (BN1209_1288).
Step 3: Carbamoyl phosphate => L-Citrulline. Reaction R01398 (argF), as in step 1 of reaction sequence 2.
Step 4: L-Citrulline => N-(L-Arginino)succinate. Reaction R01954 (argG), as in step 2 of reaction sequence 2.
Step 5: N-(L-Arginino)succinate => L-Arginine. Reaction R01086 (argH), as in step 3 of reaction sequence 2.
Step 6: L-Arginine => CO2 + Ammonia. Reaction R13308. No gene is listed for this step.

[Further reactions]
L-Glutamine => Ammonia. L-Glutamine + H2O <=> L-Glutamate + Ammonia (R00256, EC 6.3.5.5). Catalysed by carbamoyl-phosphate synthase large subunit: carB; carbamoyl-phosphate synthase small subunit: carA.
Urea <=> Urea-1-carboxylate. ATP + Urea + HCO3- <=> ADP + Orthophosphate + Urea-1-carboxylate (R00774, EC 6.3.4.6). Catalysed by urea/guanidine carboxylase: BN1209_1702.
Urea-1-carboxylate => CO2. Urea-1-carboxylate + H2O <=> 2 CO2 + 2 Ammonia (R00005, EC 3.5.1.54). Catalysed by allophanate hydrolase: BN1209_1701.
2-Oxoglutarate => L-Glutamate. L-Alanine + 2-Oxoglutarate <=> Pyruvate + L-Glutamate (R00258, EC 2.6.1.2). Catalysed by alanine-synthesizing transaminase: yfbQ (BN1209_0573).
2-Oxoglutarate => L-Glutamate. L-Aspartate + 2-Oxoglutarate <=> Oxaloacetate + L-Glutamate (R00355, EC 2.6.1.1). Catalysed by aspartate aminotransferase: aspC (BN1209_0925).

[Compounds on the reference map, across all species]
CO2; Ammonia; L-Glutamate; 2-Oxoglutarate; L-Aspartate; L-Arginine; L-Glutamine; L-Ornithine; Urea; Fumarate; Carbamoyl phosphate; L-Citrulline; N-Acetylornithine; N-Acetyl-L-glutamate; Urea-1-carboxylate; N-Acetyl-L-glutamate 5-semialdehyde; N-(L-Arginino)succinate; N-Acetyl-L-glutamate 5-phosphate; N-Acetyl-L-citrulline; LysW-L-glutamate; LysW-L-glutamyl 5-phosphate; LysW-L-glutamate 5-semialdehyde; LysW-L-ornithine

Name of this pathway: Arginine biosynthesis - Candidatus Methylopumilus turicensis
KEGG pathway mbac00220
Class: Metabolism > Amino acid metabolism

[Modules complete in this genome]
Ornithine biosynthesis, glutamate => ornithine (M00028)
Arginine biosynthesis, ornithine => arginine (M00844)

[Related pathways]
Citrate cycle (TCA cycle); Pyrimidine metabolism; Alanine, aspartate and glutamate metabolism; Arginine and proline metabolism; D-Amino acid metabolism; Nitrogen metabolism
